# Protein modification > phosphorylation > CAMK protein kinase superfamily > SNF1-related SnRK1 kinase complex > regulatory subunit gamma

Organism: Oryza alta
Source: MapMan bin assignment (PLAZA 5.0)

Genes assigned to this bin (7):
- GWHGAZTO003565
- GWHGAZTO003999
- GWHGAZTO006677
- GWHGAZTO029176
- GWHGAZTO055938
- GWHGAZTO056337
- GWHGAZTO078869

Identifier: 18.4.5.1.3
Parent bin: Protein modification > phosphorylation > CAMK protein kinase superfamily > SNF1-related SnRK1 kinase complex
